One subsystem of EMBL GEMs Chroogloeocystis siderophila 5 2 s c 1, a genome-scale metabolic model of Chroogloeocystis siderophila 5 2 s c 1: 102 reactions and 41 genes.
The model file names no subsystems; reactions are grouped by the subsystem or pathway that their identifiers have in BiGG, VMH, KEGG or MetaCyc, so a group may be only a fragment of its pathway.

1. 3-oxoacyl-[acyl-carrier-protein] reductase (n-C4:0), EC 1.1.1.100
   Acetoacetyl-ACP + H+ + NADPH <-> (3R)-3-Hydroxyacyl-[acyl-carrier protein] + NADP+  (cytosol)
   Genes: WP_073549613.1 or WP_073550494.1 or WP_073551495.1

2. 3-hydroxyacyl-[acyl-carrier-protein] dehydratase (n-C4:0), EC 4.2.1.58
   (3R)-3-Hydroxyacyl-[acyl-carrier protein] -> But-2-enoyl-[acyl-carrier protein] + H2O  (cytosol)
   Genes: WP_073548818.1

3. Enoyl-[acyl-carrier-protein] reductase (NADPH) (n-C4:0), EC 2.3.1.86
   But-2-enoyl-[acyl-carrier protein] + H+ + NADPH -> Butyryl-ACP (n-C4:0ACP) + NADP+  (cytosol)
   Genes: WP_073547645.1

4. 3-oxoacyl-[acyl-carrier-protein] synthase (n-C6:0), EC 2.3.1.86
   Butyryl-ACP (n-C4:0ACP) + H+ + Malonyl-[acyl-carrier protein] -> 3-Oxohexanoyl-[acyl-carrier protein] + Acyl carrier protein + CO2  (cytosol)
   Genes: WP_073547657.1 or WP_073547920.1 or WP_073548428.1 or WP_073549750.1

5. 3-oxoacyl-[acyl-carrier-protein] reductase (n-C6:0), EC 2.3.1.86
   3-Oxohexanoyl-[acyl-carrier protein] + H+ + NADPH <-> (R)-3-Hydroxyhexanoyl-[acyl-carrier protein] + NADP+  (cytosol)
   Genes: WP_073549613.1 or WP_073550494.1 or WP_073551495.1

6. 3-hydroxyacyl-[acyl-carrier-protein] dehydratase (n-C6:0), EC 4.2.1.59
   (R)-3-Hydroxyhexanoyl-[acyl-carrier protein] -> H2O + Trans-Hex-2-enoyl-[acyl-carrier protein]  (cytosol)
   Genes: WP_073548818.1

7. Enoyl-[acyl-carrier-protein] reductase (NADPH) (n-C6:0), EC 2.3.1.86
   H+ + NADPH + Trans-Hex-2-enoyl-[acyl-carrier protein] -> Hexanoyl-ACP (n-C6:0ACP) + NADP+  (cytosol)
   Genes: WP_073547645.1

8. 3-oxoacyl-[acyl-carrier-protein] synthase (n-C8:0), EC 2.3.1.86
   H+ + Hexanoyl-ACP (n-C6:0ACP) + Malonyl-[acyl-carrier protein] -> 3-Oxooctanoyl-[acyl-carrier protein] + Acyl carrier protein + CO2  (cytosol)
   Genes: WP_073547657.1 or WP_073547920.1 or WP_073548428.1 or WP_073549750.1

9. 3-oxoacyl-[acyl-carrier-protein] reductase (n-C8:0), EC 2.3.1.86
   3-Oxooctanoyl-[acyl-carrier protein] + H+ + NADPH <-> (R)-3-Hydroxyoctanoyl-[acyl-carrier protein] + NADP+  (cytosol)
   Genes: WP_073549613.1 or WP_073550494.1 or WP_073551495.1

10. 3-hydroxyacyl-[acyl-carrier-protein] dehydratase (n-C8:0), EC 4.2.1.59
   (R)-3-Hydroxyoctanoyl-[acyl-carrier protein] -> H2O + Trans-Oct-2-enoyl-[acyl-carrier protein]  (cytosol)
   Genes: WP_073548818.1

11. Enoyl-[acyl-carrier-protein] reductase (NADPH) (n-C8:0), EC 2.3.1.86
   H+ + NADPH + Trans-Oct-2-enoyl-[acyl-carrier protein] -> NADP+ + Octanoyl-ACP (n-C8:0ACP)  (cytosol)
   Genes: WP_073547645.1

12. 3-oxoacyl-[acyl-carrier-protein] synthase (n-C10:0), EC 2.3.1.86
   H+ + Malonyl-[acyl-carrier protein] + Octanoyl-ACP (n-C8:0ACP) -> 3-Oxodecanoyl-[acyl-carrier protein] + Acyl carrier protein + CO2  (cytosol)
   Genes: WP_073547657.1 or WP_073547920.1 or WP_073548428.1 or WP_073549750.1

13. 3-oxoacyl-[acyl-carrier-protein] reductase (n-C10:0), EC 2.3.1.86
   3-Oxodecanoyl-[acyl-carrier protein] + H+ + NADPH <-> (R)-3-Hydroxydecanoyl-[acyl-carrier protein] + NADP+  (cytosol)
   Genes: WP_073549613.1 or WP_073550494.1 or WP_073551495.1

14. 3-hydroxyacyl-[acyl-carrier-protein] dehydratase (n-C10:0), EC 4.2.1.59
   (R)-3-Hydroxydecanoyl-[acyl-carrier protein] -> H2O + Trans-Dec-2-enoyl-[acyl-carrier protein]  (cytosol)
   Genes: WP_073548818.1

15. Enoyl-[acyl-carrier-protein] reductase (NADPH) (n-C10:0), EC 2.3.1.86
   H+ + NADPH + Trans-Dec-2-enoyl-[acyl-carrier protein] -> Decanoyl-ACP (n-C10:0ACP) + NADP+  (cytosol)
   Genes: WP_073547645.1

16. 3-oxoacyl-[acyl-carrier-protein] synthase (n-C12:0), EC 2.3.1.86
   Decanoyl-ACP (n-C10:0ACP) + H+ + Malonyl-[acyl-carrier protein] -> 3-Oxododecanoyl-[acyl-carrier protein] + Acyl carrier protein + CO2  (cytosol)
   Genes: WP_073547657.1 or WP_073547920.1 or WP_073548428.1 or WP_073549750.1

17. 3-oxoacyl-[acyl-carrier-protein] reductase (n-C12:0), EC 2.3.1.86
   3-Oxododecanoyl-[acyl-carrier protein] + H+ + NADPH <-> (R)-3-Hydroxydodecanoyl-[acyl-carrier protein] + NADP+  (cytosol)
   Genes: WP_073549613.1 or WP_073550494.1 or WP_073551495.1

18. 3-hydroxyacyl-[acyl-carrier-protein] dehydratase (n-C12:0), EC 4.2.1.59
   (R)-3-Hydroxydodecanoyl-[acyl-carrier protein] -> H2O + Trans-Dodec-2-enoyl-[acyl-carrier protein]  (cytosol)
   Genes: WP_073548818.1

19. Enoyl-[acyl-carrier-protein] reductase (NADPH) (n-C12:0), EC 2.3.1.86
   H+ + NADPH + Trans-Dodec-2-enoyl-[acyl-carrier protein] -> Dodecanoyl-ACP (n-C12:0ACP) + NADP+  (cytosol)
   Genes: WP_073547645.1

20. 3-oxoacyl-[acyl-carrier-protein] synthase (n-C14:0), EC 2.3.1.86
   Dodecanoyl-ACP (n-C12:0ACP) + H+ + Malonyl-[acyl-carrier protein] -> 3-Oxotetradecanoyl-[acyl-carrier protein] + Acyl carrier protein + CO2  (cytosol)
   Genes: WP_073547657.1 or WP_073547920.1 or WP_073548428.1 or WP_073549750.1

21. 3-oxoacyl-[acyl-carrier-protein] reductase (n-C14:0), EC 2.3.1.86
   3-Oxotetradecanoyl-[acyl-carrier protein] + H+ + NADPH <-> (R)-3-Hydroxytetradecanoyl-[acyl-carrier protein] + NADP+  (cytosol)
   Genes: WP_073549613.1 or WP_073550494.1 or WP_073551495.1

22. 3-hydroxyacyl-[acyl-carrier-protein] dehydratase (n-C14:0), EC 4.2.1.59
   (R)-3-Hydroxytetradecanoyl-[acyl-carrier protein] -> H2O + Trans-Tetradec-2-enoyl-[acyl-carrier protein]  (cytosol)
   Genes: WP_073548818.1

23. Enoyl-[acyl-carrier-protein] reductase (NADPH) (n-C14:0), EC 2.3.1.86
   H+ + NADPH + Trans-Tetradec-2-enoyl-[acyl-carrier protein] -> Myristoyl-ACP (n-C14:0ACP) + NADP+  (cytosol)
   Genes: WP_073547645.1

24. 3-oxoacyl-[acyl-carrier-protein] synthase (n-C16:0), EC 2.3.1.86
   H+ + Malonyl-[acyl-carrier protein] + Myristoyl-ACP (n-C14:0ACP) -> 3-Oxohexadecanoyl-[acyl-carrier protein] + Acyl carrier protein + CO2  (cytosol)
   Genes: WP_073547657.1 or WP_073547920.1 or WP_073548428.1 or WP_073549750.1

25. 3-oxoacyl-[acyl-carrier-protein] reductase (n-C16:0), EC 2.3.1.86
   3-Oxohexadecanoyl-[acyl-carrier protein] + H+ + NADPH <-> R-3-hydroxypalmitoyl-[acyl-carrier protein] + NADP+  (cytosol)
   Genes: WP_073549613.1 or WP_073550494.1 or WP_073551495.1

26. 3-hydroxyacyl-[acyl-carrier-protein] dehydratase (n-C16:0), EC 4.2.1.59
   R-3-hydroxypalmitoyl-[acyl-carrier protein] -> H2O + Trans-Hexadec-2-enoyl-[acyl-carrier protein]  (cytosol)
   Genes: WP_073548818.1

27. Enoyl-[acyl-carrier-protein] reductase (NADPH) (n-C16:0), EC 1.3.1.10
   H+ + NADPH + Trans-Hexadec-2-enoyl-[acyl-carrier protein] -> NADP+ + Palmitoyl-ACP (n-C16:0ACP)  (cytosol)
   Genes: WP_073547645.1

28. 3-oxoacyl-[acyl-carrier-protein] synthase (n-C18:0), EC 2.3.1.41
   H+ + Malonyl-[acyl-carrier protein] + Palmitoyl-ACP (n-C16:0ACP) -> 3-Oxooctadecanoyl-[acyl-carrier protein] + Acyl carrier protein + CO2  (cytosol)
   Genes: WP_073547657.1 or WP_073547920.1 or WP_073548428.1 or WP_073549750.1

29. 3-oxoacyl-[acyl-carrier-protein] reductase (n-C18:0), EC 1.1.1.100
   3-Oxooctadecanoyl-[acyl-carrier protein] + H+ + NADPH <-> (R)-3-Hydroxyoctadecanoyl-[acyl-carrier protein] + NADP+  (cytosol)
   Genes: WP_073549613.1 or WP_073550494.1 or WP_073551495.1

30. 3-hydroxyacyl-[acyl-carrier-protein] dehydratase (n-C18:0), EC 4.2.1.61
   (R)-3-Hydroxyoctadecanoyl-[acyl-carrier protein] -> H2O + Trans-octadec-2-enoyl-[acyl-carrier protein]  (cytosol)
   Genes: WP_073548818.1

31. Enoyl-[acyl-carrier-protein] reductase (NADPH) (n-C18:0), EC 1.3.1.10
   H+ + NADPH + Trans-octadec-2-enoyl-[acyl-carrier protein] -> NADP+ + Octadecanoyl-ACP (n-C18:0ACP)  (cytosol)
   Genes: WP_073547645.1

32. Acyl-[acyl-carrier-protein] synthetase (n-C14:0), EC 6.2.1.20
   Acyl carrier protein + ATP + Tetradecanoate (n-C14:0) -> AMP + Myristoyl-ACP (n-C14:0ACP) + Diphosphate  (cytosol)
   Genes: WP_073551529.1

33. Acyl-[acyl-carrier-protein] synthetase  (n-C14:1), EC 6.2.1.20
   Acyl carrier protein + ATP + Tetradecenoate (n-C14:1) -> AMP + Diphosphate + Cis-tetradec-7-enoyl-[acyl-carrier protein] (n-C14:1)  (cytosol)
   Genes: WP_073551529.1

34. 3-oxoacyl-[acyl-carrier-protein] synthase (n-C16:1), EC 2.3.1.41
   H+ + Malonyl-[acyl-carrier protein] + Cis-tetradec-7-enoyl-[acyl-carrier protein] (n-C14:1) -> 3-oxo-cis-palm-9-eoyl-[acyl-carrier protein] + Acyl carrier protein + CO2  (cytosol)
   Genes: WP_073547657.1 or WP_073547920.1 or WP_073548428.1

35. 3-oxoacyl-[acyl-carrier-protein] reductase (n-C16:1), EC 1.1.1.100
   3-oxo-cis-palm-9-eoyl-[acyl-carrier protein] + H+ + NADPH -> (R)-3-hydroxy-cis-palm-9-eoyl-[acyl-carrier protein] + NADP+  (cytosol)
   Genes: WP_073549613.1 or WP_073550494.1 or WP_073551495.1

36. 3-hydroxyacyl-[acyl-carrier-protein] dehydratase (n-C16:1), EC 4.2.1.61
   (R)-3-hydroxy-cis-palm-9-eoyl-[acyl-carrier protein] -> H2O + Trans-3-cis-9-palmitoleoyl-[acyl-carrier protein]  (cytosol)
   Genes: WP_073548818.1

37. Enoyl-[acyl-carrier-protein] reductase (NADPH) (n-C16:1), EC 1.3.1.10
   H+ + NADPH + Trans-3-cis-9-palmitoleoyl-[acyl-carrier protein] -> Cis-hexadec-9-enoyl-[acyl-carrier protein] (n-C16:1) + NADP+  (cytosol)
   Genes: WP_073547645.1

38. 3-oxoacyl-[acyl-carrier-protein] synthase (n-C18:1), EC 2.3.1.179
   H+ + Cis-hexadec-9-enoyl-[acyl-carrier protein] (n-C16:1) + Malonyl-[acyl-carrier protein] -> 3-oxo-cis-vacc-11-enoyl-[acyl-carrier protein] + Acyl carrier protein + CO2  (cytosol)
   Genes: WP_073547657.1 or WP_073547920.1 or WP_073548428.1 or WP_073549750.1

39. 3-oxoacyl-[acyl-carrier-protein] reductase (n-C18:1), EC 1.1.1.100
   3-oxo-cis-vacc-11-enoyl-[acyl-carrier protein] + H+ + NADPH -> (R)-3-hydroxy-cis-vacc-11-enoyl-[acyl-carrier protein] + NADP+  (cytosol)
   Genes: WP_073549613.1 or WP_073550494.1 or WP_073551495.1

40. 3-hydroxyacyl-[acyl-carrier-protein] dehydratase (n-C18:1), EC 4.2.1.61
   (R)-3-hydroxy-cis-vacc-11-enoyl-[acyl-carrier protein] -> H2O + Trans-3-cis-11-vacceoyl-[acyl-carrier protein]  (cytosol)
   Genes: WP_073548818.1

41. Enoyl-[acyl-carrier-protein] reductase (NADPH) (n-C18:1), EC 1.3.1.10
   H+ + NADPH + Trans-3-cis-11-vacceoyl-[acyl-carrier protein] -> NADP+ + Cis-octadec-11-enoyl-[acyl-carrier protein] (n-C18:1)  (cytosol)
   Genes: WP_073547645.1

42. Acyl-[acyl-carrier-protein] synthetase  (n-C16:0), EC 6.2.1.20
   Acyl carrier protein + ATP + Hexadecanoate (n-C16:0) -> AMP + Palmitoyl-ACP (n-C16:0ACP) + Diphosphate  (cytosol)
   Genes: WP_073551529.1

43. Acyl-[acyl-carrier-protein] synthetase  (n-C16:1)
   Acyl carrier protein + ATP + Hexadecenoate (n-C16:1) -> AMP + Cis-hexadec-9-enoyl-[acyl-carrier protein] (n-C16:1) + Diphosphate  (cytosol)
   Genes: WP_073551529.1

44. Acyl-[acyl-carrier-protein] synthetase  (n-C18:1)
   Acyl carrier protein + ATP + Octadecenoate (n-C18:1) -> AMP + Cis-octadec-11-enoyl-[acyl-carrier protein] (n-C18:1) + Diphosphate  (cytosol)
   Genes: WP_073551529.1

45. Acyl-[acyl-carrier-protein] synthetase  (n-C18:0), EC 6.2.1.20
   Acyl carrier protein + ATP + Octadecanoate (n-C18:0) -> AMP + Octadecanoyl-ACP (n-C18:0ACP) + Diphosphate  (cytosol)
   Genes: WP_073551529.1

46. Acyl-[acyl-carrier-protein] synthetase  (n-C12:0), EC 6.2.1.
   Acyl carrier protein + ATP + Dodecanoate (n-C12:0) -> AMP + Dodecanoyl-ACP (n-C12:0ACP) + Diphosphate  (cytosol)
   Genes: WP_073551529.1

47. Acyl-[acyl-carrier-protein] synthetase  (n-C10:0), EC 6.2.1.20
   Acyl carrier protein + ATP + Decanoate (n-C10:0) -> AMP + Decanoyl-ACP (n-C10:0ACP) + Diphosphate  (cytosol)
   Genes: WP_073551529.1

48. Fatty-acyl-ACP hydrolase, EC 3.1.2.21
   Decanoyl-ACP (n-C10:0ACP) + H2O -> Acyl carrier protein + Decanoate (n-C10:0) + H+  (cytosol)

49. Acyl-[acyl-carrier-protein] synthetase  (n-C8:0), EC 6.2.1.
   Acyl carrier protein + ATP + Octanoate (n-C8:0) -> AMP + Octanoyl-ACP (n-C8:0ACP) + Diphosphate  (cytosol)
   Genes: WP_073551529.1

50. Fatty-acyl-ACP hydrolase, EC 3.1.2.21
   H2O + Octanoyl-ACP (n-C8:0ACP) -> Acyl carrier protein + H+ + Octanoate (n-C8:0)  (cytosol)

51. Trans-2-decenoyl-ACP isomerase
   Trans-Dec-2-enoyl-[acyl-carrier protein] <-> Cis-dec-3-enoyl-[acyl-carrier protein] (n-C10:1)  (cytosol)

52. 3-oxoacyl-[acyl-carrier-protein] synthase (n-C12:1), EC 2.3.1.41
   Cis-dec-3-enoyl-[acyl-carrier protein] (n-C10:1) + H+ + Malonyl-[acyl-carrier protein] -> 3-oxo-cis-dodec-5-enoyl-[acyl-carrier protein] + Acyl carrier protein + CO2  (cytosol)
   Genes: WP_073547657.1 or WP_073547920.1 or WP_073548428.1

53. 3-oxoacyl-[acyl-carrier-protein] reductase (n-C12:1), EC 1.1.1.100
   3-oxo-cis-dodec-5-enoyl-[acyl-carrier protein] + H+ + NADPH -> (R)-3-hydroxy-cis-dodec-5-enoyl-[acyl-carrier protein] + NADP+  (cytosol)
   Genes: WP_073549613.1 or WP_073550494.1 or WP_073551495.1

54. 3-hydroxyacyl-[acyl-carrier-protein] dehydratase (n-C12:1), EC 4.2.1.61
   (R)-3-hydroxy-cis-dodec-5-enoyl-[acyl-carrier protein] -> H2O + Trans-3-cis-5-dodecenoyl-[acyl-carrier protein]  (cytosol)
   Genes: WP_073548818.1

55. Enoyl-[acyl-carrier-protein] reductase (NADPH) (n-C12:1), EC 1.3.1.10
   H+ + NADPH + Trans-3-cis-5-dodecenoyl-[acyl-carrier protein] -> Cis-dodec-5-enoyl-[acyl-carrier protein] (n-C12:1) + NADP+  (cytosol)
   Genes: WP_073547645.1

56. 3-oxoacyl-[acyl-carrier-protein] synthase (n-C14:1), EC 2.3.1.41
   Cis-dodec-5-enoyl-[acyl-carrier protein] (n-C12:1) + H+ + Malonyl-[acyl-carrier protein] -> 3-oxo-cis-myristol-7-eoyl-[acyl-carrier protein] + Acyl carrier protein + CO2  (cytosol)
   Genes: WP_073547657.1 or WP_073547920.1 or WP_073548428.1

57. 3-oxoacyl-[acyl-carrier-protein] reductase (n-C14:1), EC 1.1.1.100
   3-oxo-cis-myristol-7-eoyl-[acyl-carrier protein] + H+ + NADPH -> (R)-3-hydroxy-cis-myristol-7-eoyl-[acyl-carrier protein] + NADP+  (cytosol)
   Genes: WP_073549613.1 or WP_073550494.1 or WP_073551495.1

58. 3-hydroxyacyl-[acyl-carrier-protein] dehydratase (n-C14:1), EC 4.2.1.61
   (R)-3-hydroxy-cis-myristol-7-eoyl-[acyl-carrier protein] -> H2O + Trans-3-cis-7-myristoleoyl-[acyl-carrier protein]  (cytosol)
   Genes: WP_073548818.1

59. Enoyl-[acyl-carrier-protein] reductase (NADPH) (n-C14:1), EC 1.3.1.10
   H+ + NADPH + Trans-3-cis-7-myristoleoyl-[acyl-carrier protein] -> NADP+ + Cis-tetradec-7-enoyl-[acyl-carrier protein] (n-C14:1)  (cytosol)
   Genes: WP_073547645.1

60. D-alanine-D-alanine ligase (reversible), EC 6.3.2.4
   2 D-Alanine + ATP <-> ADP + D-Alanyl-D-alanine + H+ + Phosphate  (cytosol)
   Genes: WP_073549574.1

61. UDP-N-acetylmuramoyl-L-alanyl-D-glutamyl-meso-2,6-diaminopimeloyl-D-alanyl-D-alanine synthetase, EC 6.3.2.10
   D-Alanyl-D-alanine + ATP + UDP-N-acetylmuramoyl-L-alanyl-D-gamma-glutamyl-meso-2,6-diaminopimelate -> ADP + H+ + Phosphate + UDP-N-acetylmuramoyl-L-alanyl-D-glutamyl-meso-2,6-diaminopimeloyl-D-alanyl-D-alanine  (cytosol)
   Genes: WP_073549014.1

62. Phospho-N-acetylmuramoyl-pentapeptide-transferase (meso-2,6-diaminopimelate), EC 2.7.8.13
   Undecaprenyl phosphate + UDP-N-acetylmuramoyl-L-alanyl-D-glutamyl-meso-2,6-diaminopimeloyl-D-alanyl-D-alanine -> Undecaprenyl-diphospho-N-acetylmuramoyl-L-alanyl-D-glutamyl-meso-2,6-diaminopimeloyl-D-alanyl-D-alanine + UMP  (cytosol)
   Genes: WP_073549689.1

63. UDP-N-acetylglucosamine-N-acetylmuramyl-(pentapeptide)pyrophosphoryl-undecaprenol N-acetylglucosamine transferase, EC 2.4.1.227
   UDP-N-acetyl-D-glucosamine + Undecaprenyl-diphospho-N-acetylmuramoyl-L-alanyl-D-glutamyl-meso-2,6-diaminopimeloyl-D-alanyl-D-alanine -> H+ + Undecaprenyl-diphospho-N-acetylmuramoyl-(N-acetylglucosamine)-L-ala-D-glu-meso-2,6-diaminopimeloyl-D-ala-D-ala + UDP  (cytosol)
   Genes: WP_073550739.1

64. PBP substrate translocator
   Undecaprenyl-diphospho-N-acetylmuramoyl-(N-acetylglucosamine)-L-ala-D-glu-meso-2,6-diaminopimeloyl-D-ala-D-ala [cytosol] <-> Undecaprenyl-diphospho-N-acetylmuramoyl-(N-acetylglucosamine)-L-ala-D-glu-meso-2,6-diaminopimeloyl-D-ala-D-ala [extracellular space]

65. Ethanolamine ammonia-lyase, EC 4.3.1.7
   Ethanolamine -> Acetaldehyde + Ammonium  (cytosol)

66. Fatty-acid-CoA thioesterase (tetradecanoate), EC 3.1.2.2
   H2O + Tetradecanoyl-CoA (n-C14:0CoA) -> CoA + H+ + Tetradecanoate (n-C14:0)  (cytosol)

67. Fatty-acid-CoA thioesterase (hexadecanoate), EC 3.1.2.22
   H2O + Palmitoyl-CoA (n-C16:0CoA) -> CoA + H+ + Hexadecanoate (n-C16:0)  (cytosol)

68. Fatty-acid-CoA thioesterase (octadecenoate)
   H2O + Octadecenoyl-CoA (n-C18:1CoA) -> CoA + H+ + Octadecenoate (n-C18:1)  (cytosol)

69. Fatty-acid-CoA thioesterase (octanoate)
   H2O + Octanoyl-CoA (n-C8:0CoA) -> CoA + H+ + Octanoate (n-C8:0)  (cytosol)

70. Fatty-acid-CoA ligase (tetradecenoate transport via vectoral Co-A coupling)
   ATP [cytosol] + CoA [cytosol] + H+ [periplasm] + Tetradecenoate (n-C14:1) [periplasm] -> AMP [cytosol] + H+ [cytosol] + Diphosphate [cytosol] + Tetradecenoyl-CoA (n-C14:1CoA) [cytosol]

71. Fatty-acid-CoA thioesterase (tetradecenoate)
   H2O + Tetradecenoyl-CoA (n-C14:1CoA) -> CoA + H+ + Tetradecenoate (n-C14:1)  (cytosol)

72. Fatty-acid-CoA ligase (hexadecenoate transport via vectoral Co-A coupling)
   ATP [cytosol] + CoA [cytosol] + H+ [periplasm] + Hexadecenoate (n-C16:1) [periplasm] -> AMP [cytosol] + H+ [cytosol] + Hexadecenoyl-CoA (n-C16:1CoA) [cytosol] + Diphosphate [cytosol]

73. Fatty-acid-CoA thioesterase (hexadecenoate)
   H2O + Hexadecenoyl-CoA (n-C16:1CoA) -> CoA + H+ + Hexadecenoate (n-C16:1)  (cytosol)

74. Glucosamine-1-phosphate N-acetyltransferase, EC 2.3.1.157
   Acetyl-CoA + D-Glucosamine 1-phosphate -> N-Acetyl-D-glucosamine 1-phosphate + CoA + H+  (cytosol)
   Genes: WP_073549873.1

75. UDP-N-acetylglucosamine diphosphorylase, EC 2.7.7.23
   N-Acetyl-D-glucosamine 1-phosphate + H+ + UTP -> Diphosphate + UDP-N-acetyl-D-glucosamine  (cytosol)
   Genes: WP_073549873.1

76. UDP-N-acetylglucosamine 1-carboxyvinyltransferase, EC 2.5.1.7
   Phosphoenolpyruvate + UDP-N-acetyl-D-glucosamine -> Phosphate + UDP-N-acetyl-3-O-(1-carboxyvinyl)-D-glucosamine  (cytosol)
   Genes: WP_073547854.1

77. UDP-N-acetylenolpyruvoylglucosamine reductase, EC 1.3.1.98
   H+ + NADPH + UDP-N-acetyl-3-O-(1-carboxyvinyl)-D-glucosamine -> NADP+ + UDP-N-acetylmuramate  (cytosol)
   Genes: WP_084544349.1

78. UDP-N-acetylmuramoyl-L-alanine synthetase, EC 6.3.2.8
   L-Alanine + ATP + UDP-N-acetylmuramate -> ADP + H+ + Phosphate + UDP-N-acetylmuramoyl-L-alanine  (cytosol)
   Genes: WP_073550090.1

79. UDP-N-acetylmuramoyl-L-alanyl-D-glutamate synthetase, EC 6.3.2.9
   ATP + D-Glutamate + UDP-N-acetylmuramoyl-L-alanine -> ADP + H+ + Phosphate + UDP-N-acetylmuramoyl-L-alanyl-D-glutamate  (cytosol)
   Genes: WP_073549000.1

80. UDP-N-acetylmuramoyl-L-alanyl-D-glutamyl-meso-2,6-diaminopimelate synthetase, EC 6.3.2.13
   Meso-2,6-Diaminoheptanedioate + ATP + UDP-N-acetylmuramoyl-L-alanyl-D-glutamate -> ADP + H+ + Phosphate + UDP-N-acetylmuramoyl-L-alanyl-D-gamma-glutamyl-meso-2,6-diaminopimelate  (cytosol)
   Genes: WP_073551208.1 or WP_073551352.1

81. Alpha-D-glucose cytidylyltransferase, EC 2.7.7.33
   CTP + D-Glucose 1-phosphate + H+ <-> Diphosphate + CDP-glucose  (cytosol)
   Genes: WP_073551456.1

82. CDP glucose 4 6 dehydratase, EC 4.2.1.45
   CDP-glucose -> H2O + CDP-4-dehydro-6-deoxy-D-glucose  (cytosol)

83. CDP 4 dehydro 6 deoxyglucose reductase
   H+ + NADH + CDP-4-dehydro-6-deoxy-D-glucose -> H2O + NAD+ + CDP-4-dehydro-3-6-dideoxy-D-glucose  (cytosol)

84. CDP abequose synthase
   H+ + NADH + CDP-4-dehydro-3-6-dideoxy-D-glucose -> NAD+ + CDP-abequose  (cytosol)

85. Abequosyl transferase
   CDP-abequose + Undecaprenyl diphosphate galactose-rhamnose-mannose -> CDP + H+ + Undecaprenyl diphosphate galactose-rhamnose-mannose-abequose  (cytosol)

86. O-antigen Acetyl-Transferase
   Acetyl-CoA + Undecaprenyl diphosphate galactose-rhamnose-mannose-abequose -> CoA + Undecaprenyl diphosphate galactose-rhamnose-mannose-abequose-acetyl  (cytosol)

87. Glucose-1-phosphate thymidylyltransferase, EC 2.7.7.24
   DTTP + D-Glucose 1-phosphate + H+ -> DTDPglucose + Diphosphate  (cytosol)
   Genes: WP_073550074.1 or WP_073551456.1

88. DTDPglucose 4,6-dehydratase, EC 4.2.1.46
   DTDPglucose -> DTDP-4-dehydro-6-deoxy-D-glucose + H2O  (cytosol)
   Genes: WP_073548497.1 or WP_073550551.1 or WP_073551038.1 or WP_073551576.1

89. DTDP-4-dehydrorhamnose 3,5-epimerase, EC 5.1.3.13
   DTDP-4-dehydro-6-deoxy-D-glucose -> DTDP-4-dehydro-6-deoxy-L-mannose  (cytosol)
   Genes: WP_073548129.1 or WP_073549891.1

90. DTDP-4-dehydrorhamnose reductase, EC 1.1.1.133
   DTDP-4-dehydro-6-deoxy-L-mannose + H+ + NADPH -> DTDP-L-rhamnose + NADP+  (cytosol)
   Genes: WP_073549890.1

91. Rhamnosyl transferase
   DTDP-L-rhamnose + Undecaprenyl diphosphate galactose -> DTDP + H+ + Undecaprenyl diphosphate galactose-rhamnose  (cytosol)

92. Mannosyl transferase
   GDP-D-mannose + Undecaprenyl diphosphate galactose-rhamnose -> GDP + H+ + Undecaprenyl diphosphate galactose-rhamnose-mannose  (cytosol)

93. UTP-glucose-1-phosphate uridylyltransferase (irreversible), EC 2.7.7.9
   D-Glucose 1-phosphate + H+ + UTP -> Diphosphate + UDPglucose  (cytosol)
   Genes: WP_073548166.1 or WP_073549889.1

94. UDPglucose 6-dehydrogenase, EC 1.1.1.22
   H2O + 2 NAD+ + UDPglucose -> 3 H+ + 2 NADH + UDP-D-glucuronate  (cytosol)
   Genes: WP_073551145.1 or WP_073551570.1

95. Glutamine-fructose-6-phosphate transaminase, EC 2.6.1.16
   D-Fructose 6-phosphate + L-Glutamine -> D-Glucosamine 6-phosphate + L-Glutamate  (cytosol)
   Genes: WP_073547702.1 or WP_073550597.1

96. Phosphoglucosamine mutase, EC 5.4.2.10
   D-Glucosamine 1-phosphate <-> D-Glucosamine 6-phosphate  (cytosol)
   Genes: WP_073548986.1

97. Glutamate racemase, EC 5.1.1.3
   D-Glutamate <-> L-Glutamate  (cytosol)
   Genes: WP_073551104.1

98. Myo-inositol 1-phosphatase, EC 3.1.3.25
   H2O + 1D-myo-Inositol 1-phosphate -> Myo-Inositol + Phosphate  (cytosol)
   Genes: WP_073547674.1

99. Undecaprenyl-diphosphatase
   H2O + Undecaprenyl diphosphate -> H+ + Phosphate + Undecaprenyl phosphate  (cytosol)
   Genes: WP_073551504.1

100. Undecaprenol-phosphate galactosephosphotransferase
   2 H+ + Undecaprenyl phosphate + UDPgalactose -> UMP + Undecaprenyl diphosphate galactose  (cytosol)

101. GDP-mannose phyrophosphatase, EC 3.6.1.21
   GDP-D-mannose + H2O -> GMP + 2 H+ + D-Mannose 1-phosphate  (cytosol)

102. Mannose-1-phosphate guanylyltransferase (GDP), EC 2.7.7.22
   GDP + H+ + D-Mannose 1-phosphate -> GDP-D-mannose + Phosphate  (cytosol)
   Genes: WP_073549061.1

Genes: WP_073548818.1, WP_073549613.1, WP_073550494.1, WP_073551495.1, WP_073547657.1, WP_073547920.1, WP_073548428.1, WP_073549750.1, WP_073551529.1, WP_073549574.1, WP_073547645.1, WP_073549873.1, WP_073551456.1, WP_073550074.1, WP_073548166.1, WP_073549889.1, WP_073547702.1, WP_073550597.1, WP_073551104.1, WP_073549061.1, WP_073547674.1, WP_073549689.1, WP_073548986.1, WP_073548129.1, WP_073549891.1, WP_073549890.1, WP_073548497.1, WP_073550551.1, WP_073551038.1, WP_073551576.1, WP_073551208.1, WP_073551352.1, WP_073547854.1, WP_073550739.1, WP_073549000.1, WP_073550090.1, WP_084544349.1, WP_073551504.1, WP_073551145.1, WP_073551570.1, WP_073549014.1

Subsystem: Cell Envelope Biosynthesis